EMBL GEMs Nocardia puris NBRC 108233: Glycerophospholipid metabolism
Organism: Nocardia puris NBRC 108233
80 reactions and 21 genes.
The model file names no subsystems; reactions are grouped by the subsystem or pathway that their identifiers have in BiGG, VMH, KEGG or MetaCyc, so a group may be only a fragment of its pathway.

1. Acyl-(acyl carrier protein):phosphate acyltransferase (C12:0)
   Dodecanoyl-ACP (n-C12:0ACP) + H+ + Phosphate -> Acyl carrier protein + Dodecanoly-phosphate (n-C12:0)  (cytosol)

2. Acylphosphatase (C12:0)
   Dodecanoly-phosphate (n-C12:0) + H2O -> Dodecanoate (n-C12:0) + 2 H+ + Phosphate  (cytosol)
   Genes: WP_067509072.1

3. 2-acyl-glycerophospho-ethanolamine acyltransferase (n-C12:0)
   2-Acyl-sn-glycero-3-phosphoethanolamine (n-C12:0) + ATP + Dodecanoate (n-C12:0) -> AMP + Phosphatidylethanolamine (didodecanoyl, n-C12:0) + Diphosphate  (cytosol)
   Genes: WP_067513748.1 or WP_084537762.1

4. 2-acyl-glycerophospho-glycerol acyltransferase (n-C12:0)
   2-Acyl-sn-glycero-3-phosphoglycerol (n-C12:0) + ATP + Dodecanoate (n-C12:0) -> AMP + Phosphatidylglycerol (didodecanoyl, n-C12:0) + Diphosphate  (cytosol)
   Genes: WP_067513748.1 or WP_084537762.1

5. Acyl-(acyl carrier protein):phosphate acyltransferase (C14:1)
   H+ + Phosphate + Cis-tetradec-7-enoyl-[acyl-carrier protein] (n-C14:1) -> Acyl carrier protein + Tetradecanoyl-phosphate (n-C14:1)  (cytosol)

6. Acylphosphatase (C14:1)
   H2O + Tetradecanoyl-phosphate (n-C14:1) -> 2 H+ + Phosphate + Tetradecenoate (n-C14:1)  (cytosol)
   Genes: WP_067509072.1

7. 2-acyl-glycerophospho-ethanolamine acyltransferase (n-C14:1)
   2-Acyl-sn-glycero-3-phosphoethanolamine (n-C14:1) + ATP + Tetradecenoate (n-C14:1) -> AMP + Phosphatidylethanolamine (ditetradec-7-enoyl, n-C14:1) + Diphosphate  (cytosol)
   Genes: WP_067513748.1 or WP_084537762.1

8. 2-acyl-glycerophospho-glycerol acyltransferase (n-C14:1)
   2-Acyl-sn-glycero-3-phosphoglycerol (n-C14:1) + ATP + Tetradecenoate (n-C14:1) -> AMP + Phosphatidylglycerol (ditetradec-7-enoyl, n-C14:1) + Diphosphate  (cytosol)
   Genes: WP_067513748.1 or WP_084537762.1

9. Acyl-(acyl carrier protein):phosphate acyltransferase (C16:1)
   H+ + Cis-hexadec-9-enoyl-[acyl-carrier protein] (n-C16:1) + Phosphate -> Acyl carrier protein + Hexadecanoyl-phosphate (n-C16:1)  (cytosol)

10. Acylphosphatase (C16:1)
   H2O + Hexadecanoyl-phosphate (n-C16:1) -> 2 H+ + Hexadecenoate (n-C16:1) + Phosphate  (cytosol)
   Genes: WP_067509072.1

11. 2-acyl-glycerophospho-ethanolamine acyltransferase (n-C16:1)
   2-Acyl-sn-glycero-3-phosphoethanolamine (n-C16:1) + ATP + Hexadecenoate (n-C16:1) -> AMP + Phosphatidylethanolamine (dihexadec-9enoyl, n-C16:1) + Diphosphate  (cytosol)
   Genes: WP_067513748.1 or WP_084537762.1

12. 2-acyl-glycerophospho-glycerol acyltransferase (n-C16:1)
   2-Acyl-sn-glycero-3-phosphoglycerol (n-C16:1) + ATP + Hexadecenoate (n-C16:1) -> AMP + Phosphatidylglycerol (dihexadec-9-enoyl, n-C16:1) + Diphosphate  (cytosol)
   Genes: WP_067513748.1 or WP_084537762.1

13. Acyl-(acyl carrier protein):phosphate acyltransferase (C18:1)
   H+ + Cis-octadec-11-enoyl-[acyl-carrier protein] (n-C18:1) + Phosphate -> Acyl carrier protein + Octadecanoyl-phosphate (n-C18:1)  (cytosol)

14. Acylphosphatase (C18:1)
   H2O + Octadecanoyl-phosphate (n-C18:1) -> 2 H+ + Octadecenoate (n-C18:1) + Phosphate  (cytosol)
   Genes: WP_067509072.1

15. 2-acyl-glycerophospho-ethanolamine acyltransferase (n-C18:1)
   2-Acyl-sn-glycero-3-phosphoethanolamine (n-C18:1) + ATP + Octadecenoate (n-C18:1) -> AMP + Phosphatidylethanolamine (dioctadec-11-enoyl, n-C18:1) + Diphosphate  (cytosol)
   Genes: WP_067513748.1 or WP_084537762.1

16. 2-acyl-glycerophospho-glycerol acyltransferase (n-C18:1)
   2-Acyl-sn-glycero-3-phosphoglycerol (n-C18:1) + ATP + Octadecenoate (n-C18:1) -> AMP + Phosphatidylglycerol (dioctadec-11-enoyl, n-C18:1) + Diphosphate  (cytosol)
   Genes: WP_067513748.1 or WP_084537762.1

17. Aldose reductase (acetol)
   Acetol + H+ + NADH -> (R)-Propane-1,2-diol + NAD+  (cytosol)

18. Diacylglycerol kinase (n-C12:0)
   1,2-Diacyl-sn-glycerol (didodecanoyl, n-C12:0) + ATP -> ADP + H+ + 1,2-didodecanoyl-sn-glycerol 3-phosphate  (cytosol)

19. Diacylglycerol kinase (n-C16:0), EC 2.7.1.107
   1,2-Diacyl-sn-glycerol (dihexadecanoyl, n-C16:0) + ATP -> ADP + H+ + 1,2-dihexadecanoyl-sn-glycerol 3-phosphate  (cytosol)
   Genes: WP_084537427.1

20. CDP-diacylglycerol synthetase (n-C16:0), EC 2.7.7.41
   CTP + H+ + 1,2-dihexadecanoyl-sn-glycerol 3-phosphate -> CDP-1,2-dihexadecanoylglycerol + Diphosphate  (cytosol)
   Genes: WP_067512905.1 or WP_067513846.1

21. CDPPT160
   CDP-1,2-dihexadecanoylglycerol + Myo-Inositol -> CMP + H+ + Phosphatidyl 1D myo inositol  (cytosol)
   Genes: WP_067504176.1

22. Phosphatidylglycerol synthase (n-C16:0), EC 2.7.8.5
   CDP-1,2-dihexadecanoylglycerol + Glycerol 3-phosphate -> CMP + H+ + Phosphatidylglycerophosphate (dihexadecanoyl, n-C16:0)  (cytosol)
   Genes: WP_067502388.1 or WP_067514373.1

23. Phosphatidylserine syntase (n-C16:0), EC 2.7.8.8
   CDP-1,2-dihexadecanoylglycerol + L-Serine -> CMP + H+ + Phosphatidylserine (dihexadecanoyl, n-C16:0)  (cytosol)
   Genes: WP_067511393.1

24. Phosphatidylserine decarboxylase (n-C16:0), EC 4.1.1.65
   H+ + Phosphatidylserine (dihexadecanoyl, n-C16:0) -> CO2 + Phosphatidylethanolamine (dihexadecanoyl, n-C16:0)  (cytosol)
   Genes: WP_067511394.1

25. Lysophospholipase L2 (2-acylglycerophosphotidate, n-C14:0), EC 3.1.1.5
   2-tetradecanoyl-sn-glycerol 3-phosphate + H2O -> Glycerol 3-phosphate + 2 H+ + Tetradecanoate (n-C14:0)  (cytosol)

26. Glycerol-3-phosphate acyltransferase (C14:0), EC 2.3.1.15
   Glycerol 3-phosphate + Myristoyl-ACP (n-C14:0ACP) -> 1-tetradecanoyl-sn-glycerol 3-phosphate + Acyl carrier protein  (cytosol)

27. 1-tetradecanoyl-sn-glycerol 3-phosphate O-acyltransferase (n-C14:0), EC 2.3.1.51
   1-tetradecanoyl-sn-glycerol 3-phosphate + Myristoyl-ACP (n-C14:0ACP) -> Acyl carrier protein + 1,2-ditetradecanoyl-sn-glycerol 3-phosphate  (cytosol)
   Genes: WP_067506036.1

28. Glycerol-3-phosphate acyltransferase (C14:1), EC 2.3.1.15
   Glycerol 3-phosphate + Cis-tetradec-7-enoyl-[acyl-carrier protein] (n-C14:1) -> 1-tetradec-7-enoyl-sn-glycerol 3-phosphate + Acyl carrier protein  (cytosol)

29. 1-tetradec-7-enoyl-sn-glycerol 3-phosphate O-acyltransferase (n-C14:1), EC 2.3.1.51
   1-tetradec-7-enoyl-sn-glycerol 3-phosphate + Cis-tetradec-7-enoyl-[acyl-carrier protein] (n-C14:1) -> Acyl carrier protein + 1,2-ditetradec-7-enoyl-sn-glycerol 3-phosphate  (cytosol)
   Genes: WP_067506036.1

30. Glycerol-3-phosphate acyltransferase (C16:0), EC 2.3.1.15
   Glycerol 3-phosphate + Palmitoyl-ACP (n-C16:0ACP) -> 1-hexadecanoyl-sn-glycerol 3-phosphate + Acyl carrier protein  (cytosol)
   Genes: WP_084538062.1

31. 1-hexadecanoyl-sn-glycerol 3-phosphate O-acyltransferase (n-C16:0), EC 2.3.1.51
   1-hexadecanoyl-sn-glycerol 3-phosphate + Palmitoyl-ACP (n-C16:0ACP) -> Acyl carrier protein + 1,2-dihexadecanoyl-sn-glycerol 3-phosphate  (cytosol)
   Genes: WP_067506036.1 or WP_067511114.1 or WP_084538061.1

32. Glycerol-3-phosphate acyltransferase (C16:1), EC 2.3.1.15
   Glycerol 3-phosphate + Cis-hexadec-9-enoyl-[acyl-carrier protein] (n-C16:1) -> 1-hexadec-9-enoyl-sn-glycerol 3-phosphate + Acyl carrier protein  (cytosol)

33. 1-hexadec-7-enoyl-sn-glycerol 3-phosphate O-acyltransferase (n-C16:1), EC 2.3.1.51
   1-hexadec-9-enoyl-sn-glycerol 3-phosphate + Cis-hexadec-9-enoyl-[acyl-carrier protein] (n-C16:1) -> Acyl carrier protein + 1,2-dihexadec-9-enoyl-sn-glycerol 3-phosphate  (cytosol)
   Genes: WP_067506036.1

34. Glycerol-3-phosphate acyltransferase (C18:0), EC 2.3.1.15
   Glycerol 3-phosphate + Octadecanoyl-ACP (n-C18:0ACP) -> 1-octadecanoyl-sn-glycerol 3-phosphate + Acyl carrier protein  (cytosol)

35. 1-octadecanoyl-sn-glycerol 3-phosphate O-acyltransferase (n-C18:0), EC 2.3.1.51
   1-octadecanoyl-sn-glycerol 3-phosphate + Octadecanoyl-ACP (n-C18:0ACP) -> Acyl carrier protein + 1,2-dioctadecanoyl-sn-glycerol 3-phosphate  (cytosol)
   Genes: WP_067506036.1

36. CDP-diacylglycerol synthetase (n-C18:0), EC 2.7.7.41
   CTP + H+ + 1,2-dioctadecanoyl-sn-glycerol 3-phosphate -> CDP-1,2-dioctadecanoylglycerol + Diphosphate  (cytosol)
   Genes: WP_067512905.1

37. Phosphatidylserine syntase (n-C18:0), EC 2.7.8.8
   CDP-1,2-dioctadecanoylglycerol + L-Serine -> CMP + H+ + Phosphatidylserine (dioctadecanoyl, n-C18:0)  (cytosol)
   Genes: WP_067511393.1

38. Phosphatidylserine decarboxylase (n-C18:0), EC 4.1.1.65
   H+ + Phosphatidylserine (dioctadecanoyl, n-C18:0) -> CO2 + Phosphatidylethanolamine (dioctadecanoyl, n-C18:0)  (cytosol)
   Genes: WP_067511394.1

39. Glycerol-3-phosphate acyltransferase (C18:1), EC 2.3.1.15
   Glycerol 3-phosphate + Cis-octadec-11-enoyl-[acyl-carrier protein] (n-C18:1) -> 1-octadec-11-enoyl-sn-glycerol 3-phosphate + Acyl carrier protein  (cytosol)

40. 1-octadec-7-enoyl-sn-glycerol 3-phosphate O-acyltransferase (n-C18:1), EC 2.3.1.51
   1-octadec-11-enoyl-sn-glycerol 3-phosphate + Cis-octadec-11-enoyl-[acyl-carrier protein] (n-C18:1) -> Acyl carrier protein + 1,2-dioctadec-11-enoyl-sn-glycerol 3-phosphate  (cytosol)
   Genes: WP_067506036.1

41. Glycerol-3-phosphate dehydrogenase (NAD), EC 1.1.1.94
   Glycerol 3-phosphate + NAD+ <-> Dihydroxyacetone phosphate + H+ + NADH  (cytosol)
   Genes: WP_067508926.1 or WP_067510699.1 or WP_067512389.1 or WP_084537279.1

42. 2-acyl-glycerophospho-ethanolamine acyltransferase (n-C14:0)
   2-Acyl-sn-glycero-3-phosphoethanolamine (n-C14:0) + ATP + Tetradecanoate (n-C14:0) -> AMP + Phosphatidylethanolamine (ditetradecanoyl, n-C14:0) + Diphosphate  (cytosol)
   Genes: WP_067513748.1 or WP_084537762.1

43. 2-acyl-glycerophospho-glycerol acyltransferase (n-C14:0)
   2-Acyl-sn-glycero-3-phosphoglycerol (n-C14:0) + ATP + Tetradecanoate (n-C14:0) -> AMP + Phosphatidylglycerol (ditetradecanoyl, n-C14:0) + Diphosphate  (cytosol)
   Genes: WP_067513748.1 or WP_084537762.1

44. Lysophospholipase L2 (2-acylglycerophosphotidate, n-C14:1), EC 3.1.1.5
   2-tetradec-7-enoyl-sn-glycerol 3-phosphate + H2O -> Glycerol 3-phosphate + 2 H+ + Tetradecenoate (n-C14:1)  (cytosol)

45. Lysophospholipase L2 (2-acylglycerophosphotidate, n-C16:1)
   2-hexadec-9-enoyl-sn-glycerol 3-phosphate + H2O -> Glycerol 3-phosphate + 2 H+ + Hexadecenoate (n-C16:1)  (cytosol)

46. Lysophospholipase L2 (2-acylglycerophosphotidate, n-C18:1)
   2-octadec-11-enoyl-sn-glycerol 3-phosphate + H2O -> Glycerol 3-phosphate + 2 H+ + Octadecenoate (n-C18:1)  (cytosol)

47. Lysophospholipase L2 (2-acylglycerophosphoethanolamine, n-C16:0), EC 3.1.1.5
   2-Acyl-sn-glycero-3-phosphoethanolamine (n-C16:0) + H2O -> Sn-Glycero-3-phosphoethanolamine + H+ + Hexadecanoate (n-C16:0)  (cytosol)
   Genes: WP_067511333.1

48. Glycerophosphodiester phosphodiesterase (Glycerophosphoethanolamine), EC 3.1.4.46
   Sn-Glycero-3-phosphoethanolamine + H2O -> Ethanolamine + Glycerol 3-phosphate + H+  (cytosol)
   Genes: WP_067509915.1

49. 2-acyl-glycerophospho-ethanolamine acyltransferase (n-C16:0), EC 2.3.1.40
   2-Acyl-sn-glycero-3-phosphoethanolamine (n-C16:0) + ATP + Hexadecanoate (n-C16:0) -> AMP + Phosphatidylethanolamine (dihexadecanoyl, n-C16:0) + Diphosphate  (cytosol)
   Genes: WP_067513748.1 or WP_084537762.1

50. 2-acyl-glycerophospho-glycerol acyltransferase (n-C16:0)
   2-Acyl-sn-glycero-3-phosphoglycerol (n-C16:0) + ATP + Hexadecanoate (n-C16:0) -> AMP + Phosphatidylglycerol (dihexadecanoyl, n-C16:0) + Diphosphate  (cytosol)
   Genes: WP_067513748.1 or WP_084537762.1

51. Lysophospholipase L2 (2-acylglycerophosphoethanolamine, n-C18:0), EC 3.1.1.5
   2-Acyl-sn-glycero-3-phosphoethanolamine (n-C18:0) + H2O -> Sn-Glycero-3-phosphoethanolamine + H+ + Octadecanoate (n-C18:0)  (cytosol)
   Genes: WP_067511333.1

52. 2-acyl-glycerophospho-ethanolamine acyltransferase (n-C18:0), EC 2.3.1.40
   2-Acyl-sn-glycero-3-phosphoethanolamine (n-C18:0) + ATP + Octadecanoate (n-C18:0) -> AMP + Phosphatidylethanolamine (dioctadecanoyl, n-C18:0) + Diphosphate  (cytosol)
   Genes: WP_067513748.1 or WP_084537762.1

53. 2-acyl-glycerophospho-glycerol acyltransferase (n-C18:0)
   2-Acyl-sn-glycero-3-phosphoglycerol (n-C18:0) + ATP + Octadecanoate (n-C18:0) -> AMP + Phosphatidylglycerol (dioctadecanoyl, n-C18:0) + Diphosphate  (cytosol)
   Genes: WP_067513748.1 or WP_084537762.1

54. Phosphatidate phosphatase (periplasmic, n-C12:0)
   H2O + 1,2-didodecanoyl-sn-glycerol 3-phosphate -> 1,2-Diacyl-sn-glycerol (didodecanoyl, n-C12:0) + Phosphate  (periplasm)

55. Phosphatidylglycerol phosphate phosphatase (periplasm, n-C16:0), EC 3.1.3.27
   H2O + Phosphatidylglycerophosphate (dihexadecanoyl, n-C16:0) -> Phosphatidylglycerol (dihexadecanoyl, n-C16:0) + Phosphate  (periplasm)

56. Cardiolipin synthase (periplasmic, n-C16:0)
   2 Phosphatidylglycerol (dihexadecanoyl, n-C16:0) <-> Cardiolipin (tetrahexadecanoyl, n-C16:0) + Glycerol  (periplasm)

57. Cardiolipin hydrolase (periplasm, n-C16:0)
   Cardiolipin (tetrahexadecanoyl, n-C16:0) + H2O -> H+ + 1,2-dihexadecanoyl-sn-glycerol 3-phosphate + Phosphatidylglycerol (dihexadecanoyl, n-C16:0)  (periplasm)

58. Phosphatidate phosphatase (periplasmic, n-C16:0), EC 3.1.3.4
   H2O + 1,2-dihexadecanoyl-sn-glycerol 3-phosphate -> 1,2-Diacyl-sn-glycerol (dihexadecanoyl, n-C16:0) + Phosphate  (periplasm)

59. Phospholipase A1 (phosphatidylglycerol, n-C16:0) (periplasm)
   H2O + Phosphatidylglycerol (dihexadecanoyl, n-C16:0) -> 2-Acyl-sn-glycero-3-phosphoglycerol (n-C16:0) + H+ + Hexadecanoate (n-C16:0)  (periplasm)

60. Phospholipase A1 (phosphatidate, n-C14:0) (periplasm), EC 3.1.1.32
   H2O + 1,2-ditetradecanoyl-sn-glycerol 3-phosphate -> 2-tetradecanoyl-sn-glycerol 3-phosphate + Tetradecanoate (n-C14:0)  (periplasm)

61. Phospholipase A1 (phosphatidate, n-C14:1) (periplasm), EC 3.1.1.32
   H2O + 1,2-ditetradec-7-enoyl-sn-glycerol 3-phosphate -> 2-tetradec-7-enoyl-sn-glycerol 3-phosphate + Tetradecenoate (n-C14:1)  (periplasm)

62. Phospholipase A1 (phosphatidate, n-C16:1) (periplasm)
   H2O + 1,2-dihexadec-9-enoyl-sn-glycerol 3-phosphate -> 2-hexadec-9-enoyl-sn-glycerol 3-phosphate + Hexadecenoate (n-C16:1)  (periplasm)

63. Phospholipase A1 (phosphatidate, n-C18:1) (periplasm)
   H2O + 1,2-dioctadec-11-enoyl-sn-glycerol 3-phosphate -> 2-octadec-11-enoyl-sn-glycerol 3-phosphate + Octadecenoate (n-C18:1)  (periplasm)

64. Phospholipase A1 (phosphatidylethanolamine, n-C12:0) (periplasm)
   H2O + Phosphatidylethanolamine (didodecanoyl, n-C12:0) -> 2-Acyl-sn-glycero-3-phosphoethanolamine (n-C12:0) + Dodecanoate (n-C12:0) + H+  (periplasm)

65. Phospholipase A1 (phosphatidylethanolamine, n-C14:0) (periplasm)
   H2O + Phosphatidylethanolamine (ditetradecanoyl, n-C14:0) -> 2-Acyl-sn-glycero-3-phosphoethanolamine (n-C14:0) + H+ + Tetradecanoate (n-C14:0)  (periplasm)

66. Phospholipase A1 (phosphatidylethanolamine, n-C14:1) (periplasm)
   H2O + Phosphatidylethanolamine (ditetradec-7-enoyl, n-C14:1) -> 2-Acyl-sn-glycero-3-phosphoethanolamine (n-C14:1) + H+ + Tetradecenoate (n-C14:1)  (periplasm)

67. Phospholipase A1 (phosphatidylethanolamine, n-C16:0) (periplasm), EC 3.1.1.32
   H2O + Phosphatidylethanolamine (dihexadecanoyl, n-C16:0) -> 2-Acyl-sn-glycero-3-phosphoethanolamine (n-C16:0) + H+ + Hexadecanoate (n-C16:0)  (periplasm)

68. Phospholipase A1 (phosphatidylethanolamine, n-C16:1) (periplasm)
   H2O + Phosphatidylethanolamine (dihexadec-9enoyl, n-C16:1) -> 2-Acyl-sn-glycero-3-phosphoethanolamine (n-C16:1) + H+ + Hexadecenoate (n-C16:1)  (periplasm)

69. Phospholipase A1 (phosphatidylethanolamine, n-C18:0) (periplasm), EC 3.1.1.32
   H2O + Phosphatidylethanolamine (dioctadecanoyl, n-C18:0) -> 2-Acyl-sn-glycero-3-phosphoethanolamine (n-C18:0) + H+ + Octadecanoate (n-C18:0)  (periplasm)

70. Phospholipase A1 (phosphatidylethanolamine, n-C18:1) (periplasm)
   H2O + Phosphatidylethanolamine (dioctadec-11-enoyl, n-C18:1) -> 2-Acyl-sn-glycero-3-phosphoethanolamine (n-C18:1) + H+ + Octadecenoate (n-C18:1)  (periplasm)

71. Phospholipase A1 (phosphatidylglycerol, n-C12:0) (periplasm)
   H2O + Phosphatidylglycerol (didodecanoyl, n-C12:0) -> 2-Acyl-sn-glycero-3-phosphoglycerol (n-C12:0) + Dodecanoate (n-C12:0) + H+  (periplasm)

72. Phospholipase A1 (phosphatidylglycerol, n-C14:0) (periplasm)
   H2O + Phosphatidylglycerol (ditetradecanoyl, n-C14:0) -> 2-Acyl-sn-glycero-3-phosphoglycerol (n-C14:0) + H+ + Tetradecanoate (n-C14:0)  (periplasm)

73. Phospholipase A1 (phosphatidylglycerol, n-C14:1) (periplasm)
   H2O + Phosphatidylglycerol (ditetradec-7-enoyl, n-C14:1) -> 2-Acyl-sn-glycero-3-phosphoglycerol (n-C14:1) + H+ + Tetradecenoate (n-C14:1)  (periplasm)

74. Phospholipase A1 (phosphatidylglycerol, n-C16:1) (periplasm)
   H2O + Phosphatidylglycerol (dihexadec-9-enoyl, n-C16:1) -> 2-Acyl-sn-glycero-3-phosphoglycerol (n-C16:1) + H+ + Hexadecenoate (n-C16:1)  (periplasm)

75. Phospholipase A1 (phosphatidylglycerol, n-C18:0) (periplasm)
   H2O + Phosphatidylglycerol (dioctadecanoyl, n-C18:0) -> 2-Acyl-sn-glycero-3-phosphoglycerol (n-C18:0) + H+ + Octadecanoate (n-C18:0)  (periplasm)

76. Phospholipase A1 (phosphatidylglycerol, n-C18:1) (periplasm)
   H2O + Phosphatidylglycerol (dioctadec-11-enoyl, n-C18:1) -> 2-Acyl-sn-glycero-3-phosphoglycerol (n-C18:1) + H+ + Octadecenoate (n-C18:1)  (periplasm)

77. CDP-Diacylglycerol pyrophostatase (C16:0, C19:0)
   H2O + Cdp diacylglycerol (C16:0, C19:0) -> CMP + 2 H+ + 1,2-sn-glycerol 3-phosphate  (cytosol)

78. CDP-diacylglycerol synthetase (C16:0, C19:0)
   CTP + H+ + 1,2-sn-glycerol 3-phosphate -> Diphosphate + Cdp diacylglycerol (C16:0, C19:0)  (cytosol)
   Genes: WP_067513846.1

79. CDAPPA190
   H2O + Cdp diacylglycerol (C19:0, C19:0) -> CMP + 2 H+ + 1,2-sn-glycerol 3-phosphate  (cytosol)

80. DASYN190190
   CTP + H+ + 1,2-sn-glycerol 3-phosphate -> Diphosphate + Cdp diacylglycerol (C19:0, C19:0)  (cytosol)
   Genes: WP_067513846.1